Pyridoxine 5'-phosphate biosynthesis in Flavobacterium fluviale

Class: Cofactor biosynthesis. Proteins placed by automatic annotation (unreviewed entries).

Sub-pathway: pyridoxine 5'-phosphate from D-erythrose 4-phosphate
Step 3 of 5: phosphoserine transaminase (EC 2.6.1.52). Genes: serC (HYN86_11490, A0A344LTD9)
  O-phospho-L-serine + 2-oxoglutarate = 3-phosphooxypyruvate + L-glutamate [RHEA:14329]
  4-(phosphooxy)-L-threonine + 2-oxoglutarate = (R)-3-hydroxy-2-oxo-4-phosphooxybutanoate + L-glutamate [RHEA:16573]
Step 5 of 5: pyridoxine 5'-phosphate synthase (EC 2.6.99.2). Genes: pdxJ (HYN86_07940, A0A344LRJ8)
  3-amino-2-oxopropyl phosphate + 1-deoxy-D-xylulose 5-phosphate = pyridoxine 5'-phosphate + phosphate + 2 H2O + H(+) [RHEA:15265]
